L-cysteine biosynthesis in Aliirhizobium wenxiniae

Class: Amino-acid biosynthesis. Proteins placed by automatic annotation (unreviewed entries).

Sub-pathway: L-cysteine from L-serine
Step 1 of 2: serine O-acetyltransferase (EC 2.3.1.30). Genes: HNQ72_000605 (A0A7W9Y3J0)
  L-serine + acetyl-CoA = O-acetyl-L-serine + CoA [RHEA:24560]
